Organism: Paracoccus haeundaensis. Proteins placed by automatic annotation (unreviewed entries).

Sub-pathway: AMP from ADP
Step 1 of 1: adenylate kinase (EC 2.7.4.3). Genes: adk (FHD67_16345, A0A5C4R2J1)
  AMP + ATP = 2 ADP [RHEA:12973]

Sub-pathway: AMP from adenine
Step 1 of 1: adenine phosphoribosyltransferase (EC 2.4.2.7). Genes: apt (FHD67_11435, A0A5C4R5Y1)
  AMP + diphosphate = 5-phospho-alpha-D-ribose 1-diphosphate + adenine [RHEA:16609]

Pathway: AMP biosynthesis via salvage pathway (purine metabolism) in Paracoccus haeundaensis.
